Tricarboxylic acid cycle in Pyrobaculum arsenaticum

Class: Carbohydrate metabolism. Proteins placed by automatic annotation (unreviewed entries).

Sub-pathway: isocitrate from oxaloacetate
Step 1 of 2: citrate synthase (unknown stereospecificity) (EC 2.3.3.16); citrate (Si)-synthase (EC 2.3.3.1). Genes: HC235_00405 (A0A7L4P995), HC235_09195 (A0A7L4PAU7)
  oxaloacetate + acetyl-CoA + H2O = citrate + CoA + H(+) [RHEA:16845]

Sub-pathway: succinate from succinyl-CoA (ligase route)
Step 1 of 1: succinate--CoA ligase (ADP-forming) (EC 6.2.1.5); succinate--CoA ligase (GDP-forming) (EC 6.2.1.4). Genes: sucD (HC235_04335, A0A7L4P8A1), sucC (HC235_04340, A0A7L4P902)
  succinate + ATP + CoA = succinyl-CoA + ADP + phosphate [RHEA:17661]
  GTP + succinate + CoA = succinyl-CoA + GDP + phosphate [RHEA:22120]
